Lipid metabolism > fatty acid metabolism > plastidial fatty acid synthase (ptFAS) system > elongation of exogenous fatty acid chains
Glycine max, MapMan bin assignment (MapMan store resource 533)

Identifier: 5.1.4.6
Parent bin: Lipid metabolism > fatty acid metabolism > plastidial fatty acid synthase (ptFAS) system
Child terms with annotated genes: Lipid metabolism > fatty acid metabolism > plastidial fatty acid synthase (ptFAS) system > elongation of exogenous fatty acid chains > medium-chain acyl-ACP synthetase (2)

Lipid metabolism > fatty acid metabolism > plastidial fatty acid synthase (ptFAS) system > elongation of exogenous fatty acid chains > medium-chain acyl-ACP synthetase (2):
LOC100782583, ACSL2
